# Escherichia coli 472

Carbohydrate-active enzymes of this genome, by CAZy family (locus or protein name [GenBank protein]).
Taxonomy ID: 562
Lineage: cellular organisms; Bacteria; Pseudomonadati; Pseudomonadota; Gammaproteobacteria; Enterobacterales; Enterobacteriaceae; Escherichia
Glycoside Hydrolases (GH) in 54 proteins; GlycosylTransferases (GT) in 43 proteins; Carbohydrate Esterases (CE) in 6 proteins; Carbohydrate-Binding Modules (CBM) in 8 proteins

GH1
  BFL23_20985 [API24128.1]
  BFL23_19910 [API24119.1]
GH2
  BFL23_02150 (LacZ) [API19047.1]
  BFL23_22065 [API22538.1]
GH3
  BFL23_16410 [API21539.1]
  BFL23_07725 [API20026.1]
GH4
  BFL23_12975 [API20931.1]
  BFL23_28405 [API23677.1]
  BFL23_25760 [API23212.1]
GH8
  BFL23_24605 [API22999.1]
GH13
  BFL23_08555 (fragment) [API20170.1]
  BFL23_14220 [API21158.1]
  BFL23_24860 [API23047.1]
  BFL23_29070 [API23800.1]
  BFL23_08560 (fragment) [API20171.1]
GH23
  BFL23_29860 [API23934.1]
  BFL23_19035 [API22022.1]
  BFL23_21350 [API22423.1]
GH23+CBM50+CBM50
  BFL23_01150 [API18876.1]
GH24
  BFL23_07975 [API20069.1]
  BFL23_15225 [API21327.1]
  BFL23_14605 [API21227.1]
  BFL23_06125 [API19747.1]
  BFL23_17750 [API21785.1]
  BFL23_10545 [API20519.1]
  BFL23_04560 [API19469.1]
  BFL23_08975 [API20245.1]
  BFL23_19450 (fragment) [API22092.1]
  BFL23_11930 [API20752.1]
  BFL23_10195 [API20459.1]
GH25
  BFL23_16205 [API21501.1]
GH31
  BFL23_26815 [API23393.1]
  BFL23_25290 [API23128.1]
GH32
  BFL23_18060 [API21840.1]
GH37
  BFL23_24530 [API22986.1]
GH63
  BFL23_22085 [API22542.1]
GH65
  BFL23_08600 [API20179.1]
GH73
  BFL23_24855 [API23046.1]
  BFL23_07590 [API19999.1]
GH77
  BFL23_23765 [API22839.1]
GH102
  BFL23_20430 [API22266.1]
GH103
  BFL23_19830 [API22157.1]
GH104
  BFL23_16020 [API21466.1]
  BFL23_11485 [API20671.1]
GH127
  BFL23_24885 [API23052.1]
GH186
  BFL23_07425 (MdoG) [API19968.1]
  BFL23_09310 (MdoD) [API20301.1]
GHnc
  BFL23_20665 [API22305.1]
  BFL23_25520 [API23168.1]
  BFL23_07670 [API20015.1]
GT1
  BFL23_07145 [API19922.1]
GT2
  BFL23_15750 [API21420.1]
  BFL23_24150 [API22915.1]
  BFL23_15770 [API21424.1]
  BFL23_15665 [API21404.1]
  BFL23_15675 [API21405.1]
  BFL23_06575 [API19827.1]
  BFL23_07430 [API19969.1]
  BFL23_17085 [API21661.1]
  BFL23_24615 (BcsA) [API23001.1]
GT4
  BFL23_15650 [API21401.1]
  BFL23_25155 [API23101.1]
  BFL23_15725 [API21415.1]
  BFL23_30500 [API24290.1]
  BFL23_15695 [API21409.1]
GT5
  BFL23_23845 [API22855.1]
GT8
  BFL23_25135 [API23097.1]
  BFL23_25145 [API23099.1]
GT9
  BFL23_25115 [API23094.1]
  BFL23_25120 [API23095.1]
  BFL23_25160 [API23102.1]
GT19
  BFL23_01000 [API18852.1]
GT20
  BFL23_13870 [API21100.1]
GT26
  BFL23_26340 [API23315.1]
GT28
  BFL23_00510 [API18757.1]
GT30
  BFL23_25165 [API23103.1]
GT35
  BFL23_23840 [API22854.1]
  BFL23_23770 [API22840.1]
GT44
  BFL23_30295 [API24261.1]
  BFL23_21515 (fragment) [API22443.1]
GT51
  BFL23_00830 [API18819.1]
  BFL23_18840 [API21984.1]
  BFL23_23645 [API22819.1]
  BFL23_22775 [API22663.1]
GT56
  BFL23_26330 [API23313.1]
GT83
  BFL23_17100 [API21664.1]
GT119
  BFL23_03670 [API19323.1]
  BFL23_00505 [API18756.1]
GT120
  BFL23_26335 [API23314.1]
GT121
  BFL23_25125 [API23096.1]
GTnc
  BFL23_15760 [API21422.1]
  BFL23_04690 [API19490.1]
  BFL23_21495 [API22440.1]
CE4+GH153
  BFL23_06580 (PgaB) [API19828.1]
CE8
  BFL23_04425 [API19448.1]
CE9
  BFL23_22380 [API22594.1]
  BFL23_03870 [API19351.1]
CE11
  BFL23_00540 [API18763.1]
CEnc
  BFL23_29355 [API23852.1]
CBM34+GH13
  BFL23_02475 [API19103.1]
CBM48+GH13
  BFL23_23860 [API22858.1]
  BFL23_23855 [API22857.1]
CBM50
  BFL23_20035 (NlpD) [API22192.1]
  BFL23_19630 [API22123.1]
  BFL23_13675 [API21062.1]
  BFL23_20795 [API22324.1]